Heme O biosynthesis in Roseivivax sediminis

Class: Porphyrin-containing compound metabolism. Proteins placed by automatic annotation (unreviewed entries).

Sub-pathway: heme O from protoheme
Step 1 of 1: heme o synthase (EC 2.5.1.141). Genes: ctaB (SAMN04515678_101305, A0A1I1SS29)
  heme b + (2E,6E)-farnesyl diphosphate + H2O = Fe(II)-heme o + diphosphate [RHEA:28070]
